Organism: Myroides phaeus. Proteins placed by automatic annotation (unreviewed entries).

Member: 3-hydroxyacyl-CoA dehydrogenase (EC 1.1.1.35). Genes: SAMN05421818_11114 (A0A1G8EHZ8)
  a (3S)-3-hydroxyacyl-CoA + NAD(+) = a 3-oxoacyl-CoA + NADH + H(+) [RHEA:22432]

Pathway: fatty acid beta-oxidation (lipid metabolism) in Myroides phaeus.
